Organism: Spirodela polyrhiza
Source: MapMan bin assignment (PLAZA 5.0)

Bifunctional and pyrophosphorylase (1):
Spipo1G0101100

MapMan bin: Carbohydrate metabolism > nucleotide sugar biosynthesis > GDP-L-fucose biosynthesis > salvage biosynthesis
Identifier: 3.13.2.2
Parent bin: Carbohydrate metabolism > nucleotide sugar biosynthesis > GDP-L-fucose biosynthesis
Child terms with annotated genes: Carbohydrate metabolism > nucleotide sugar biosynthesis > GDP-L-fucose biosynthesis > salvage biosynthesis > bifunctional L-fucokinase and GDP-L-fucose pyrophosphorylase (1)
